CMP-3-deoxy-D-manno-octulosonate biosynthesis in Methylacidimicrobium tartarophylax

Class: Nucleotide-sugar biosynthesis. Proteins placed by automatic annotation (unreviewed entries).

Sub-pathway: CMP-3-deoxy-D-manno-octulosonate from 3-deoxy-D-manno-octulosonate and CTP
Step 1 of 1: 3-deoxy-manno-octulosonate cytidylyltransferase (EC 2.7.7.38). Genes: kdsB (MAMT_01982, A0A5E6MF68)
  3-deoxy-alpha-D-manno-oct-2-ulosonate + CTP = CMP-3-deoxy-beta-D-manno-octulosonate + diphosphate [RHEA:23448]
